Citrate cycle (TCA cycle) - Candidatus Levibacter sp. Uisw_134_01
KEGG pathway levi00020
Organism: Candidatus Levibacter sp. Uisw_134_01 (Prokaryotes > Bacteria > Alphaproteobacteria > Levibacter)
Projected from a reference pathway through KEGG orthologs, so not all of it need apply to this organism.
Only part of this genome's gene assignments is listed here.
Class: Metabolism > Carbohydrate metabolism

Reactions
  Succinyl-CoA <=> Succinate. ATP + Succinate + CoA <=> ADP + Orthophosphate + Succinyl-CoA (R00405, EC 6.2.1.5). Catalysed by succinyl-CoA synthetase alpha subunit: sucD (ABXT66_10550).
